# Oxidative phosphorylation - Pseudomonas simiae PCL1751
KEGG pathway pfw00190
Organism: Pseudomonas simiae PCL1751 (Prokaryotes > Bacteria > other Gammaproteobacteria > Pseudomonas)
Derived from the reference map by orthology, which does not show that the pathway is active here.
Class: Metabolism > Energy metabolism

[Reactions]
  Succinate + Quinone => Fumarate + Hydroquinone. Quinone + Succinate <=> Hydroquinone + Fumarate (R02164, EC 1.3.5.1). Catalysed by succinate dehydrogenase flavoprotein subunit: sdhA (PF1751_v1c17640); succinate dehydrogenase iron-sulfur subunit: sdhB (PF1751_v1c17650); succinate dehydrogenase cytochrome b subunit: sdhC (PF1751_v1c17620); succinate dehydrogenase membrane anchor subunit: sdhD (PF1751_v1c17630).
  Ubiquinone + NADH + H+ => Ubiquinol + NAD+. Ubiquinone + NADH + H+ + 4 H+ <=> Ubiquinol + NAD+ + 4 H+ (R11945, EC 7.1.1.2). Catalysed by NADH-quinone oxidoreductase subunit A: nuoA (PF1751_v1c32360); NADH-quinone oxidoreductase subunit B: nuoB (PF1751_v1c32370); NADH-quinone oxidoreductase subunit E: nuoE (PF1751_v1c32390); NADH-quinone oxidoreductase subunit F: nuoF (PF1751_v1c32400); NADH-quinone oxidoreductase subunit G: nuoG (PF1751_v1c32410); NADH-quinone oxidoreductase subunit H: nuoH (PF1751_v1c32420); NADH-quinone oxidoreductase subunit I: nuoI (PF1751_v1c32430); NADH-quinone oxidoreductase subunit J: nuoJ (PF1751_v1c32440); NADH-quinone oxidoreductase subunit K: nuoK (PF1751_v1c32450); NADH-quinone oxidoreductase subunit L: nuoL (PF1751_v1c32460); NADH-quinone oxidoreductase subunit M: nuoM (PF1751_v1c32470); NADH-quinone oxidoreductase subunit N: nuoN (PF1751_v1c32480); NADH-quinone oxidoreductase subunit C/D: nuoD (PF1751_v1c32380).

[Other genes on the map]
  ccoN (PF1751_v1c27160): cytochrome c oxidase, cbb3-type subunit I [K00404; EC 7.1.1.9]
  ccoN (PF1751_v1c40650): cytochrome c oxidase, cbb3-type subunit I [K00404; EC 7.1.1.9]
  ccoN (PF1751_v1c40690): cytochrome c oxidase, cbb3-type subunit I [K00404; EC 7.1.1.9]
  petA (PF1751_v1c08110): ubiquinol-cytochrome c reductase, iron-sulfur subunit [K00411; EC 7.1.1.8]
  petB (PF1751_v1c08120): ubiquinol-cytochrome c reductase cytochrome b subunit [K00412]
  PF1751_v1c08130: ubiquinol-cytochrome c reductase, cytochrome c1 [K00413]
  cydA (PF1751_v1c47660): cytochrome d ubiquinol oxidase, subunit I [K00425; EC 7.1.1.7]
  cydB (PF1751_v1c47650): cytochrome d ubiquinol oxidase, subunit II [K00426; EC 7.1.1.7]
  ppk (PF1751_v1c53240): polyphosphate kinase [K00937; EC 2.7.4.1]
  ppa (PF1751_v1c48640): inorganic diphosphatase [K01507; EC 3.6.1.1]
  atpB (PF1751_v1c55400): F-type H+-transporting ATPase subunit a [K02108]
  atpF (PF1751_v1c55380): F-type H+-transporting ATPase subunit b [K02109]
  atpE (PF1751_v1c55390): F-type H+-transporting ATPase subunit c [K02110]
  atpA (PF1751_v1c55360): ATP synthase F1 subunit alpha [K02111; EC 7.1.2.2, 7.2.2.1]
  atpD (PF1751_v1c55340): ATP synthase F1 subunit beta [K02112; EC 7.1.2.2, 7.2.2.1]
  atpH (PF1751_v1c55370): F-type H+-transporting ATPase subunit delta [K02113]
  atpC (PF1751_v1c55330): F-type H+-transporting ATPase subunit epsilon [K02114]
  atpG (PF1751_v1c55350): F-type H+-transporting ATPase subunit gamma [K02115]
  cyoE (PF1751_v1c00670): protoheme IX farnesyltransferase [K02257; EC 2.5.1.141]
  cyoE (PF1751_v1c45820): protoheme IX farnesyltransferase [K02257; EC 2.5.1.141]
  ctaG (PF1751_v1c00610): cytochrome c oxidase assembly protein subunit 11 [K02258]
  ctaA (PF1751_v1c00660): cytochrome oxidase assembly protein [K02259; EC 1.17.99.9]
  ctaD (PF1751_v1c00600): cytochrome c oxidase subunit I [K02274; EC 7.1.1.9]
  ctaC (PF1751_v1c00590): cytochrome c oxidase subunit II [K02275; EC 7.1.1.9]
  ctaE (PF1751_v1c00620): cytochrome c oxidase subunit III [K02276; EC 7.1.1.9]
  cyoA (PF1751_v1c45860): cytochrome o ubiquinol oxidase subunit II [K02297; EC 7.1.1.3]
  cyoB (PF1751_v1c45850): cytochrome o ubiquinol oxidase subunit I [K02298; EC 7.1.1.3]
  cyoC (PF1751_v1c45840): cytochrome o ubiquinol oxidase subunit III [K02299]
  cyoD (PF1751_v1c45830): cytochrome o ubiquinol oxidase subunit IV [K02300]
  ndh (PF1751_v1c07520): NADH dehydrogenase [K03885; EC 1.6.5.9]
  PF1751_v1c45690: cytochrome c2 [K08738]
  PF1751_v1c27850: hypothetical protein [K22468; EC 2.7.4.34]

[Modules complete in this genome]
  Cytochrome c oxidase, cbb3-type (M00156)
  NADH:quinone oxidoreductase, prokaryotes (M00144)
  Succinate dehydrogenase, prokaryotes (M00149)
  Cytochrome bc1 complex respiratory unit (M00151)
  Cytochrome c oxidase, prokaryotes (M00155)
  Cytochrome o ubiquinol oxidase (M00417)
  F-type ATPase, prokaryotes and chloroplasts (M00157)
